Lipid IV(A) biosynthesis in Bordetella genomosp. 8

Class: Glycolipid biosynthesis. Proteins placed by automatic annotation (unreviewed entries).

Sub-pathway: lipid IV(A) from (3R)-3-hydroxytetradecanoyl-[acyl-carrier-protein] and UDP-N-acetyl-alpha-D-glucosamine
Step 1 of 6: acyl-[acyl-carrier-protein]--UDP-N-acetylglucosamine O-acyltransferase (EC 2.3.1.129). Genes: lpxA (CAL12_12175, A0A1W6YKD6)
  a (3R)-hydroxyacyl-[ACP] + UDP-N-acetyl-alpha-D-glucosamine = a UDP-3-O-[(3R)-3-hydroxyacyl]-N-acetyl-alpha-D-glucosamine + holo-[ACP] [RHEA:67812]
Step 2 of 6: UDP-3-O-acyl-N-acetylglucosamine deacetylase (EC 3.5.1.108). Genes: lpxC (CAL12_22380, A0A1W6YQB3)
  a UDP-3-O-[(3R)-3-hydroxyacyl]-N-acetyl-alpha-D-glucosamine + H2O = a UDP-3-O-[(3R)-3-hydroxyacyl]-alpha-D-glucosamine + acetate [RHEA:67816]
Step 4 of 6: UDP-2,3-diacylglucosamine diphosphatase (EC 3.6.1.54). Genes: lpxH (CAL12_07595, A0A1W6YI91)
  UDP-2-N,3-O-bis[(3R)-3-hydroxytetradecanoyl]-alpha-D-glucosamine + H2O = 2-N,3-O-bis[(3R)-3-hydroxytetradecanoyl]-alpha-D-glucosaminyl 1-phosphate + UMP + 2 H(+) [RHEA:25213]
Step 6 of 6: tetraacyldisaccharide 4'-kinase (EC 2.7.1.130). Genes: lpxK (CAL12_17440, A0A1W6YMZ2)
  a lipid A disaccharide + ATP = a lipid IVA + ADP + H(+) [RHEA:67840]
